Reactions with no subsystem in Candidatus Coxiella mudrowiae (part 2 of 2)
Subsystem of KBase model GCF_001077715.1, a genome-scale metabolic model of Candidatus Coxiella mudrowiae. It holds 192 reactions and 145 genes.

reaction | equation | compartment | EC | gene rule | PMID
12-methyl-tetra-decanoyl-ACP:malonyl-[acyl-carrier-protein] C-acyltransferase (decarboxylating) | Malonyl-acyl-carrierprotein- + 12-methyl-tetra-decanoyl-ACP -> CO2 + ACP + 14-methyl-3-oxo-hexa-decanoyl-ACP | cytosol | 2.3.1.0 | CleRt_RS03700 and CleRt_RS03720 | -
14-methyl-3-oxo-hexa-decanoyl-ACP:NADP+ oxidoreductase | NADPH + H+ + 14-methyl-3-oxo-hexa-decanoyl-ACP <-> NADP + 14-methyl-3-hydroxy-hexa-decanoyl-ACP | cytosol | 1.1.1.0 | CleRt_RS03710 | -
14-methyl-3-hydroxy-hexa-decanoyl-ACP hydro-lyase | 14-methyl-3-hydroxy-hexa-decanoyl-ACP -> H2O + 14-methyl-trans-hexa-dec-2-enoyl-ACP | cytosol | 4.2.1.0 | - | -
14-methyl-trans-hexa-dec-2-enoyl-ACP:NADP+ oxidoreductase (A-specific) | NADPH + H+ + 14-methyl-trans-hexa-dec-2-enoyl-ACP -> NADP + 14-methyl-hexa-decanoyl-ACP | cytosol | 1.3.1.0 | - | -
anteisoheptadecanoyl-lipoteichoic acid synthesis (n=24), linked, N-acetylglucosamine substituted | 24 UDP-N-acetylglucosamine + Anteisoheptadecanoyllipoteichoic acid (n=24), linked, unsubstituted <-> 24 UDP + Anteisoheptadecanoyllipoteichoic acid (n=24), linked, N-acetyl-D-glucosamine | cytosol | 2.7.8.- | CleRt_RS03870 | -
citrate hydroxymutase | Citrate <-> Isocitrate | cytosol | 4.2.1.3 | CleRt_RS01020 | -
DNA replication | -> DNA replication | cytosol | - | CleRt_RS00025 and CleRt_RS05700 and CleRt_RS07965 and CleRt_RS03915 and CleRt_RS00005 and CleRt_RS00010 and CleRt_RS06755 and CleRt_RS00465 and CleRt_RS03925 and CleRt_RS02355 and CleRt_RS01415 and CleRt_RS04000 and CleRt_RS03735 and CleRt_RS00615 and CleRt_RS07565 and CleRt_RS07785 and CleRt_RS03090 and CleRt_RS03830 and CleRt_RS05215 and CleRt_RS05220 | -
rxn12008 | Isopentenyldiphosphate + all-trans-Heptaprenyl diphosphate -> PPi + H+ + Farnesylfarnesylgeraniol | cytosol | 2.5.1.- | CleRt_RS06400 | -
aminopeptidase | H2O + gly-asp-L <-> Glycine + L-Aspartate | cytosol | 3.4.13.18 | CleRt_RS02105 or CleRt_RS06465 | -
Gly-Phe aminopeptidase | H2O + Gly-Phe <-> Glycine + L-Phenylalanine | cytosol | 3.4.11.2 | CleRt_RS02105 or CleRt_RS06465 | -
aminopeptidase | H2O + L-alanylglycine <-> Glycine + L-Alanine | cytosol | 3.4.13.18 | CleRt_RS02105 or CleRt_RS06465 | -
Gly-Try aminopeptidase | H2O + Gly-Tyr <-> Glycine + L-Tyrosine | cytosol | 3.4.11.2 | CleRt_RS02105 or CleRt_RS06465 | -
aminopeptidase | H2O + Gly-Gln <-> Glycine + L-Glutamine | cytosol | 3.4.13.18 | CleRt_RS02105 or CleRt_RS06465 | -
Gly-Cys aminopeptidase | H2O + Gly-Cys <-> Glycine + L-Cysteine | cytosol | 3.4.11.2 | CleRt_RS02105 or CleRt_RS06465 | -
methionyl aminopeptidase | H2O + gly-glu-L <-> L-Glutamate + Glycine | cytosol | - | CleRt_RS02105 or CleRt_RS06465 | -
10-Formyltetrahydrofolate:L-glutamate ligase (ADP-forming) | ATP + L-Glutamate + 10-Formyltetrahydrofolate -> ADP + Phosphate + H+ + 10-Formyl-THF-L-glutamate | cytosol | 6.3.2.12, 6.3.2.17 | CleRt_RS05285 | -
methionyl aminopeptidase | H2O + ala-L-glu-L <-> L-Glutamate + L-Alanine | cytosol | - | CleRt_RS02105 or CleRt_RS06465 | -
4-Hydroxy-L-glutamate:2-oxoglutarate aminotransferase | 2-Oxoglutarate + 4-Hydroxy-L-glutamate <-> L-Glutamate + 4-Hydroxy-2-oxoglutarate | cytosol | 2.6.1.23 | CleRt_RS03810 | -
methionyl aminopeptidase | H2O + ala-L-Thr-L <-> L-Alanine + L-Threonine | cytosol | - | CleRt_RS02105 or CleRt_RS06465 | -
aminopeptidase | H2O + Ala-Gln <-> L-Alanine + L-Glutamine | cytosol | 3.4.13.18 | CleRt_RS02105 or CleRt_RS06465 | -
aminopeptidase | H2O + ala-L-asp-L <-> L-Alanine + L-Aspartate | cytosol | 3.4.13.18 | CleRt_RS02105 or CleRt_RS06465 | -
aminopeptidase | H2O + Ala-His <-> L-Alanine + L-Histidine | cytosol | 3.4.13.18 | CleRt_RS02105 or CleRt_RS06465 | -
methionyl aminopeptidase | H2O + H+ + met-L-ala-L <-> L-Alanine + L-Methionine | cytosol | - | CleRt_RS02105 or CleRt_RS06465 | -
aminopeptidase | H2O + Gly-Met <-> Glycine + L-Methionine | cytosol | 3.4.13.18 | CleRt_RS02105 or CleRt_RS06465 | -
Gly-Leu aminopeptidase | H2O + Gly-Leu <-> Glycine + L-Leucine | cytosol | 3.4.11.2 | CleRt_RS02105 or CleRt_RS06465 | -
methionyl aminopeptidase | H2O + gly-asn-L <-> Glycine + L-Asparagine | cytosol | - | CleRt_RS02105 or CleRt_RS06465 | -
isohexadecanoyl-phosphatidate cytidylyltransferase | CTP + 1,2-diisohexadecanoyl-sn-glycerol 3-phosphate <-> PPi + H+ + CDP-1,2-diisohexadecanoylglycerol | cytosol | 2.7.7.41 | CleRt_RS02135 | -
isohexadecanoyl-CDPdiacylglycerol-serine O-phosphatidyltransferase | L-Serine + CDP-1,2-diisohexadecanoylglycerol -> CMP + 2 H+ + Diisohexadecanoylphosphatidylserine | cytosol | 2.7.8.8 | CleRt_RS07450 | -
isohexadecanoyl-phosphatidylserine decarboxylase | 2 H+ + Diisohexadecanoylphosphatidylserine <-> CO2 + Diisohexadecanoylphosphatidylethanolamine | cytosol | 4.1.1.65 | CleRt_RS00595 | -
isohexadecanoyl-CDPdiacylglycerol:sn-glycerol-3-phosphate 3-phosphatidyltransferase | Glycerol-3-phosphate + CDP-1,2-diisohexadecanoylglycerol <-> CMP + Diisohexadecanoylphosphatidylglycerophosphate | cytosol | 2.7.8.5 | CleRt_RS04300 | -
isohexadecanoyl-Phosphatidylglycerophosphate phosphohydrolase | H2O + Diisohexadecanoylphosphatidylglycerophosphate -> Phosphate + H+ + Diisohexadecanoylphosphatidylglycerol | cytosol | 3.1.3.27 | CleRt_RS02030 | -
4-methyl-pentanoyl-ACP:malonyl-[acyl-carrier-protein] C-acyltransferase (decarboxylating) | Malonyl-acyl-carrierprotein- + 4-methyl-pentanoyl-ACP -> CO2 + ACP + 6-methyl-3-oxo-heptanoyl-ACP | cytosol | 2.3.1.0 | CleRt_RS03700 and CleRt_RS03720 | -
6-methyl-3-oxo-heptanoyl-ACP:NADP+ oxidoreductase | NADPH + H+ + 6-methyl-3-oxo-heptanoyl-ACP <-> NADP + 6-methyl-3-hydroxy-heptanoyl-ACP | cytosol | 1.1.1.0 | CleRt_RS03710 | -
NAD kinase (dTTP) | NAD + TTP <-> NADP + H+ + dTDP | cytosol | 2.7.1.23 | CleRt_RS06085 | -
palmitoyl-lipoteichoic acid synthesis (n=24), linked, N-acetylglucosamine substituted | 24 UDP-N-acetylglucosamine + Palmitoyllipoteichoic acid (n=24), linked, unsubstituted <-> 24 UDP + Palmitoyllipoteichoic acid (n=24), linked, N-acetyl-D-glucosamine | cytosol | 2.7.8.- | CleRt_RS03870 | -
methionyl aminopeptidase | H2O + gly-pro-L -> Glycine + L-Proline | cytosol | - | CleRt_RS02105 or CleRt_RS06465 | -
(S)-2-methylbutanoyl-CoA:oxygen 2,3-oxidoreductase | O2 + 2 2-Methylbutyryl-CoA -> 2 H2O + 2 Tiglyl-CoA | cytosol | 1.3.99.2 | CleRt_RS02720 and CleRt_RS03455 | -
FACOAL150(anteiso) | ATP + CoA + fa4 -> PPi + AMP + fa4coa | cytosol | 6.2.1.3 | CleRt_RS03475 and CleRt_RS02735 and CleRt_RS03470 and CleRt_RS02740 | -
isotetradecanoyl-phosphatidate cytidylyltransferase | CTP + 1,2-diisotetradecanoyl-sn-glycerol 3-phosphate <-> PPi + H+ + CDP-1,2-diisotetradecanoylglycerol | cytosol | 2.7.7.41 | CleRt_RS02135 | -
isotetradecanoyl-CDPdiacylglycerol-serine O-phosphatidyltransferase | L-Serine + CDP-1,2-diisotetradecanoylglycerol -> CMP + 2 H+ + Diisotetradecanoylphosphatidylserine | cytosol | 2.7.8.8 | CleRt_RS07450 | -
isotetradecanoyl-phosphatidylserine decarboxylase | 2 H+ + Diisotetradecanoylphosphatidylserine <-> CO2 + Diisotetradecanoylphosphatidylethanolamine | cytosol | 4.1.1.65 | CleRt_RS00595 | -
isotetradecanoyl-CDPdiacylglycerol:sn-glycerol-3-phosphate 3-phosphatidyltransferase | Glycerol-3-phosphate + CDP-1,2-diisotetradecanoylglycerol <-> CMP + Diisotetradecanoylphosphatidylglycerophosphate | cytosol | 2.7.8.5 | CleRt_RS04300 | -
isotetradecanoyl-Phosphatidylglycerophosphate phosphohydrolase | H2O + Diisotetradecanoylphosphatidylglycerophosphate -> Phosphate + H+ + Diisotetradecanoylphosphatidylglycerol | cytosol | 3.1.3.27 | CleRt_RS02030 | -
6-methyl-heptanoyl-ACP:malonyl-[acyl-carrier-protein] C-acyltransferase (decarboxylating) | Malonyl-acyl-carrierprotein- + 6-methyl-heptanoyl-ACP -> CO2 + ACP + 8-methyl-3-oxo-nonanoyl-ACP | cytosol | 2.3.1.0 | CleRt_RS03700 and CleRt_RS03720 | -
8-methyl-3-oxo-nonanoyl-ACP:NADP+ oxidoreductase | NADPH + H+ + 8-methyl-3-oxo-nonanoyl-ACP <-> NADP + 8-methyl-3-hydroxy-nonanoyl-ACP | cytosol | 1.1.1.0 | CleRt_RS03710 | -
anteisopentadecanoyl-lipoteichoic acid synthesis (n=24), linked, N-acetylglucosamine substituted | 24 UDP-N-acetylglucosamine + Anteisopentadecanoyllipoteichoic acid (n=24), linked, unsubstituted <-> 24 UDP + Anteisopentadecanoyllipoteichoic acid (n=24), linked, N-acetyl-D-glucosamine | cytosol | 2.7.8.- | CleRt_RS03870 | -
Acetyl-CoA:carbon-dioxide ligase (ADP-forming) | Acetyl-CoA + Carboxybiotin-carboxyl-carrier protein -> Malonyl-CoA + Holo-[carboxylase] | cytosol | 6.4.1.2 | CleRt_RS05290 and CleRt_RS01660 | -
guanylate kinase (GMP:dATP) | H+ + dATP + GMP <-> GDP + dADP | cytosol | - | CleRt_RS06625 | -
RNA transcription | -> RNA transcription | cytosol | - | CleRt_RS06940 and CleRt_RS01950 and CleRt_RS01410 and CleRt_RS06265 and CleRt_RS01690 and CleRt_RS06935 and CleRt_RS00100 and CleRt_RS00590 and CleRt_RS06785 | -
aminopeptidase | H2O + Ala-Leu -> L-Alanine + L-Leucine | cytosol | 3.4.13.18 | CleRt_RS02105 or CleRt_RS06465 | -
FACOAL170(anteiso) | ATP + CoA + fa12 -> PPi + AMP + fa12coa | cytosol | 6.2.1.3 | CleRt_RS03475 and CleRt_RS02735 and CleRt_RS03470 and CleRt_RS02740 | -
2-octaprenyl-6-methoxyphenol hydroxylase | O2 + 2-Octaprenyl-6-methoxyphenol -> H2O + 2-Octaprenyl-6-methoxy-1,4-benzoquinone | cytosol | - | CleRt_RS07525 | -
Protein biosynthesis | -> Protein biosynthesis | cytosol | - | CleRt_RS02820 and CleRt_RS01720 and CleRt_RS03565 and CleRt_RS06255 and CleRt_RS07060 and CleRt_RS06800 and CleRt_RS06675 and CleRt_RS04285 and CleRt_RS06845 and CleRt_RS01105 and CleRt_RS03560 and CleRt_RS06885 and CleRt_RS06930 and CleRt_RS05385 and CleRt_RS05250 and CleRt_RS02815 and CleRt_RS06390 and CleRt_RS06860 and CleRt_RS06945 and CleRt_RS06850 and CleRt_RS02110 and CleRt_RS07820 and CleRt_RS07160 and CleRt_RS06395 and CleRt_RS06875 and CleRt_RS06865 and CleRt_RS06880 and CleRt_RS05560 and CleRt_RS06820 and CleRt_RS06780 and CleRt_RS05160 and CleRt_RS06830 and CleRt_RS01420 and CleRt_RS00095 and CleRt_RS06835 and CleRt_RS06895 and CleRt_RS00885 and CleRt_RS06890 and CleRt_RS06925 and CleRt_RS07775 and CleRt_RS07960 and CleRt_RS03690 and CleRt_RS06670 and CleRt_RS06790 and CleRt_RS01790 and CleRt_RS04010 and CleRt_RS02805 and CleRt_RS02830 and CleRt_RS06905 and CleRt_RS06950 and CleRt_RS00880 and CleRt_RS01785 and CleRt_RS06840 and CleRt_RS06795 and CleRt_RS06270 and CleRt_RS03550 and CleRt_RS00080 and CleRt_RS06900 and CleRt_RS01510 and CleRt_RS06360 and CleRt_RS05430 and CleRt_RS03540 and CleRt_RS06810 and CleRt_RS05380 and CleRt_RS06815 and CleRt_RS06870 and CleRt_RS00085 and CleRt_RS06910 and CleRt_RS03555 and CleRt_RS05370 and CleRt_RS06855 and CleRt_RS02825 and CleRt_RS06290 and CleRt_RS06380 and CleRt_RS06825 and CleRt_RS06955 and CleRt_RS01795 | -
12-methyl-tridecanoyl-ACP:malonyl-[acyl-carrier-protein] C-acyltransferase (decarboxylating) | Malonyl-acyl-carrierprotein- + 12-methyl-tridecanoyl-ACP -> CO2 + ACP + 14-methyl-3-oxo-pentadecanoyl-ACP | cytosol | 2.3.1.0 | CleRt_RS03700 and CleRt_RS03720 | -
14-methyl-3-oxo-pentadecanoyl-ACP:NADP+ oxidoreductase | NADPH + H+ + 14-methyl-3-oxo-pentadecanoyl-ACP <-> NADP + 14-methyl-3-hydroxy-pentadecanoyl-ACP | cytosol | 1.1.1.0 | CleRt_RS03710 | -
anteisopentadecanoyl-phosphatidate cytidylyltransferase | CTP + 1,2-dianteisopentadecanoyl-sn-glycerol 3-phosphate <-> PPi + H+ + CDP-1,2-dianteisopentadecanoylglycerol | cytosol | 2.7.7.41 | CleRt_RS02135 | -
anteisopentadecanoyl-CDPdiacylglycerol-serine O-phosphatidyltransferase | L-Serine + CDP-1,2-dianteisopentadecanoylglycerol -> CMP + 2 H+ + Dianteisopentadecanoylphosphatidylserine | cytosol | 2.7.8.8 | CleRt_RS07450 | -
anteisopentadecanoyl-phosphatidylserine decarboxylase | 2 H+ + Dianteisopentadecanoylphosphatidylserine <-> CO2 + Dianteisopentadecanoylphosphatidylethanolamine | cytosol | 4.1.1.65 | CleRt_RS00595 | -
anteisopentadecanoyl-CDPdiacylglycerol:sn-glycerol-3-phosphate 3-phosphatidyltransferase | Glycerol-3-phosphate + CDP-1,2-dianteisopentadecanoylglycerol <-> CMP + Dianteisopentadecanoylphosphatidylglycerophosphate | cytosol | 2.7.8.5 | CleRt_RS04300 | -
anteisopentadecanoyl-Phosphatidylglycerophosphate phosphohydrolase | H2O + Dianteisopentadecanoylphosphatidylglycerophosphate -> Phosphate + H+ + Dianteisopentadecanoylphosphatidylglycerol | cytosol | 3.1.3.27 | CleRt_RS02030 | -
Adenosine 3',5'-bisphosphate 3'-phosphohydrolase | H2O + Adenosine 3-5-bisphosphate -> Phosphate + AMP | cytosol | 3.1.3.7 | CleRt_RS04135 | -
3-Oxooctodecanoyl-ACP:malonyl-[acyl-carrier-protein] C-acyltransferase (decarboxylating) | hexadecanoyl-acp + Malonyl-acyl-carrierprotein- -> CO2 + ACP + 3-Oxooctodecanoyl-ACP | cytosol | 2.3.1.0 | CleRt_RS03700 and CleRt_RS03720 | -
3-Hydroxyoctodecanoyl-ACP:NADP+ oxidoreductase | NADPH + H+ + 3-Oxooctodecanoyl-ACP <-> NADP + 3-Hydroxyoctodecanoyl-ACP | cytosol | 1.1.1.0 | CleRt_RS03710 | -
isopentadecanoyl-lipoteichoic acid synthesis (n=24), linked, N-acetylglucosamine substituted | 24 UDP-N-acetylglucosamine + Isopentadecanoyllipoteichoic acid (n=24), linked, unsubstituted <-> 24 UDP + Isopentadecanoyllipoteichoic acid (n=24), linked, N-acetyl-D-glucosamine | cytosol | 2.7.8.- | CleRt_RS03870 | -
rxn04132 | H2O + 5-Hydroxyisourate -> CO2 + H+ + (R)-Allantoin | cytosol | - | - | -
D-mannose-6-phosphate aldose-ketose-isomerase | D-mannose-6-phosphate <-> D-fructose-6-phosphate | cytosol | 5.3.1.8 | CleRt_RS03130 and CleRt_RS02395 | -
D-glucose-6-phosphate aldose-ketose-isomerase | D-glucose-6-phosphate <-> D-fructose-6-phosphate | cytosol | 5.3.1.9 | CleRt_RS05440 | -
isoheptadecanoyl-lipoteichoic acid synthesis (n=24), linked, N-acetylglucosamine substituted | 24 UDP-N-acetylglucosamine + Isoheptadecanoyllipoteichoic acid (n=24), linked, unsubstituted <-> 24 UDP + Isoheptadecanoyllipoteichoic acid (n=24), linked, N-acetyl-D-glucosamine | cytosol | 2.7.8.- | CleRt_RS03870 | -
FACOAL140(ISO) | ATP + CoA + fa1 -> PPi + AMP + fa1coa | cytosol | 6.2.1.3 | CleRt_RS03475 and CleRt_RS02735 and CleRt_RS03470 and CleRt_RS02740 | -
glycerol-3-phosphate: acyl-coa acyltransferase (16:0) | H+ + Glycerol-3-phosphate + Palmitoyl-CoA -> CoA + 1-hexadecanoyl-sn-glycerol 3-phosphate | cytosol | 2.3.1.15 | CleRt_RS03695 and CleRt_RS04150 | -
FACOAL170(ISO) | ATP + CoA + fa11 -> PPi + AMP + fa11coa | cytosol | 6.2.1.3 | CleRt_RS03475 and CleRt_RS02735 and CleRt_RS03470 and CleRt_RS02740 | -
stearoyl-lipoteichoic acid synthesis (n=24), linked, N-acetylglucosamine substituted | 24 UDP-N-acetylglucosamine + Stearoyllipoteichoic acid (n=24), linked, unsubstituted <-> 24 UDP + Stearoyllipoteichoic acid (n=24), linked, N-acetyl-D-glucosamine | cytosol | 2.7.8.- | CleRt_RS03870 | -
FACOAL150(ISO) | ATP + CoA + fa3 -> PPi + AMP + fa3coa | cytosol | 6.2.1.3 | CleRt_RS03475 and CleRt_RS02735 and CleRt_RS03470 and CleRt_RS02740 | -
isopentadecanoyl-phosphatidate cytidylyltransferase | CTP + 1,2-diisopentadecanoyl-sn-glycerol 3-phosphate <-> PPi + H+ + CDP-1,2-diisopentadecanoylglycerol | cytosol | 2.7.7.41 | CleRt_RS02135 | -
isopentadecanoyl-CDPdiacylglycerol:sn-glycerol-3-phosphate 3-phosphatidyltransferase | Glycerol-3-phosphate + CDP-1,2-diisopentadecanoylglycerol <-> CMP + Diisopentadecanoylphosphatidylglycerophosphate | cytosol | 2.7.8.5 | CleRt_RS04300 | -
isopentadecanoyl-Phosphatidylglycerophosphate phosphohydrolase | H2O + Diisopentadecanoylphosphatidylglycerophosphate -> Phosphate + H+ + Diisopentadecanoylphosphatidylglycerol | cytosol | 3.1.3.27 | CleRt_RS02030 | -
isopentadecanoyl-CDPdiacylglycerol-serine O-phosphatidyltransferase | L-Serine + CDP-1,2-diisopentadecanoylglycerol -> CMP + 2 H+ + Diisopentadecanoylphosphatidylserine | cytosol | 2.7.8.8 | CleRt_RS07450 | -
isopentadecanoyl-phosphatidylserine decarboxylase | 2 H+ + Diisopentadecanoylphosphatidylserine <-> CO2 + Diisopentadecanoylphosphatidylethanolamine | cytosol | 4.1.1.65 | CleRt_RS00595 | -
Dihydrolipoamide:NAD+ oxidoreductase | NAD + Dihydrolipoamide <-> NADH + H+ + Lipoamide | cytosol | 1.8.1.4 | CleRt_RS06205 | -
isohexadecanoyl-lipoteichoic acid synthesis (n=24), linked, N-acetylglucosamine substituted | 24 UDP-N-acetylglucosamine + Isohexadecanoyllipoteichoic acid (n=24), linked, unsubstituted <-> 24 UDP + Isohexadecanoyllipoteichoic acid (n=24), linked, N-acetyl-D-glucosamine | cytosol | 2.7.8.- | CleRt_RS03870 | -
rxn04133 | H2O + 5-Hydroxyisourate -> CO2 + H+ + Allantoin | cytosol | - | - | -
8-methyl-nonanoyl-ACP:malonyl-[acyl-carrier-protein] C-acyltransferase (decarboxylating) | Malonyl-acyl-carrierprotein- + 8-methyl-nonanoyl-ACP -> CO2 + ACP + 10-methyl-3-oxo-undecanoyl-ACP | cytosol | 2.3.1.0 | CleRt_RS03700 and CleRt_RS03720 | -
10-methyl-3-oxo-undecanoyl-ACP:NADP+ oxidoreductase | NADPH + H+ + 10-methyl-3-oxo-undecanoyl-ACP <-> NADP + 10-methyl-3-hydroxy-undecanoyl-ACP | cytosol | 1.1.1.0 | CleRt_RS03710 | -
hydrogen peroxide reductase (thioredoxin) | H2O2 + trdrd -> 2 H2O + trdox | cytosol | 1.11.1.- | CleRt_RS08075 | -
myristoyl-lipoteichoic acid synthesis (n=24), linked, N-acetylglucosamine substituted | 24 UDP-N-acetylglucosamine + Myristoyllipoteichoic acid (n=24), linked, unsubstituted <-> 24 UDP + Myristoyllipoteichoic acid (n=24), linked, N-acetyl-D-glucosamine | cytosol | 2.7.8.- | CleRt_RS03870 | -
protein-dithiol:NADP+ oxidoreductase | NADP + Protein dithiol <-> NADPH + H+ + Protein disulfide | cytosol | 1.8.1.8 | CleRt_RS01000 | -
2-Methylpropanoyl-CoA:oxygen 2,3-oxidoreductase | O2 + 2 Isobutyryl-CoA -> 2 H2O + 2 Methacrylyl-CoA | cytosol | 1.3.99.2 | CleRt_RS02720 and CleRt_RS03455 | -
isotetradecanoyl-lipoteichoic acid synthesis (n=24), linked, N-acetylglucosamine substituted | 24 UDP-N-acetylglucosamine + Isotetradecanoyllipoteichoic acid (n=24), linked, unsubstituted <-> 24 UDP + Isotetradecanoyllipoteichoic acid (n=24), linked, N-acetyl-D-glucosamine | cytosol | 2.7.8.- | CleRt_RS03870 | -
10-methyl-undecanoyl-ACP:malonyl-[acyl-carrier-protein] C-acyltransferase (decarboxylating) | Malonyl-acyl-carrierprotein- + 10-methyl-undecanoyl-ACP -> CO2 + ACP + 12-methyl-3-oxo-tridecanoyl-ACP | cytosol | 2.3.1.0 | CleRt_RS03700 and CleRt_RS03720 | -
12-methyl-3-oxo-tridecanoyl-ACP:NADP+ oxidoreductase | NADPH + H+ + 12-methyl-3-oxo-tridecanoyl-ACP <-> NADP + 12-methyl-3-hydroxy-tridecanoyl-ACP | cytosol | 1.1.1.0 | CleRt_RS03710 | -
menaquinone biosynthesis protein-related | 2-Oxoglutarate + H+ + Isochorismate -> CO2 + Pyruvate + SHCHC | cytosol | 2.5.1.64, 4.1.1.71, 4.1.3.- | - | -
2-Acetolactate pyruvate-lyase (carboxylating) | Pyruvate + 2-Hydroxyethyl-ThPP -> TPP + ALCTT | cytosol | 2.2.1.6 | - | -
4-hydroxy-benzyl-alcohol dehydrogenase | NAD + 4-Hydroxy-benzylalcohol -> NADH + H+ + p-Hydroxybenzaldehyde | cytosol | - | - | -
(S)-2-Aceto-2-hydroxybutanoate pyruvate-lyase (carboxylating) | 2-Oxobutyrate + 2-Hydroxyethyl-ThPP -> TPP + 2-Aceto-2-hydroxybutanoate | cytosol | 2.2.1.6 | - | -
Allantoin amidohydrolase | Allantoate -> H2O + Allantoin | cytosol | 3.5.2.5 | - | -
rxn00050 | 2 Hydantoin-propionate -> O2 + 2 H+ + 2 4-Imidazolone-5-propanoate | cytosol | 1.14.13.- | - | -
S-Adenosyl-L-methionine:tRNA (uracil-5-)-methyltransferase | S-Adenosyl-homocysteine + H+ + tRNA TpsiC -> S-Adenosyl-L-methionine + tRNA UpsiC | cytosol | 2.1.1.35 | - | -
Spermidine synthase | S-Adenosyl-L-methionine + Putrescine -> CO2 + 5-Methylthioadenosine + Spermidine | cytosol | - | - | -
S-Adenosyl-L-methionine hydrolase | H+ + 5-Methylthioadenosine + L-Homoserine -> H2O + S-Adenosyl-L-methionine | cytosol | 3.3.1.2 | - | -
5,10-Methylenetetrahydrofolate:tRNA-UpsiC (uracil-5-)-methyltransferase | 5-10-Methylenetetrahydrofolate + FADH2 + tRNA UpsiC -> FAD + H+ + Tetrahydrofolate + tRNA TpsiC | cytosol | 2.1.1.74 | - | -